L-threonine degradation via oxydo-reductase pathway in Auraticoccus cholistanensis

Class: Amino-acid degradation. Proteins placed by automatic annotation (unreviewed entries).

Sub-pathway: glycine from L-threonine
Step 1 of 2: L-threonine 3-dehydrogenase (EC 1.1.1.103). Genes: tdh (GC722_10685, A0A6A9UU90)
  L-threonine + NAD(+) = (2S)-2-amino-3-oxobutanoate + NADH + H(+) [RHEA:13161]
Step 2 of 2: glycine C-acetyltransferase (EC 2.3.1.29). Genes: kbl (GC722_10690, A0A6A9UYB6)
  glycine + acetyl-CoA = (2S)-2-amino-3-oxobutanoate + CoA [RHEA:20736]
